L-alanine degradation via dehydrogenase pathway in Actinophytocola oryzae

Class: Amino-acid degradation. Proteins placed by automatic annotation (unreviewed entries).

Sub-pathway: NH(3) and pyruvate from L-alanine
Step 1 of 1: alanine dehydrogenase (EC 1.4.1.1). Genes: CLV71_105554 (A0A4R7VRW9)
  L-alanine + NAD(+) + H2O = pyruvate + NH4(+) + NADH + H(+) [RHEA:18405]
